Pathway: Fatty acid biosynthesis - Corynebacterium canis
KEGG pathway ccaw00061
Organism: Corynebacterium canis (Prokaryotes > Bacteria > Actinomycetota > Corynebacterium)
The steps and any description are KEGG's general ones. This genome's genes are matched to them by orthology.
Class: Metabolism > Lipid metabolism

[Fatty acid biosynthesis, elongation (module M00083, complete in this genome)]
(1) Acetyl-[acyl-carrier protein] + Malonyl-[acyl-carrier protein] => Acetoacetyl-[acp]. Acetyl-[acyl-carrier protein] + Malonyl-[acyl-carrier protein] <=> Acetoacetyl-[acp] + CO2 + Acyl-carrier protein (R04355, EC 2.3.1.-). Catalysed by fatty acid synthase, bacteria type: fabF2 (CCANI_11235), fabF1 (CCANI_01045).
(2) Acetoacetyl-[acp] <=> (3R)-3-Hydroxybutanoyl-[acyl-carrier protein]. (3R)-3-Hydroxybutanoyl-[acyl-carrier protein] + NADP+ <=> Acetoacetyl-[acp] + NADPH + H+ (R04533, EC 1.1.1.100, 2.3.1.-). Catalysed by 3-oxoacyl-[acyl-carrier protein] reductase: fabG2 (CCANI_04150), fabG3 (CCANI_09475); fatty acid synthase, bacteria type: fabF2, fabF1.
(3) (3R)-3-Hydroxybutanoyl-[acyl-carrier protein] <=> But-2-enoyl-[acyl-carrier protein]. (3R)-3-Hydroxybutanoyl-[acyl-carrier protein] <=> But-2-enoyl-[acyl-carrier protein] + H2O (R04428, EC 2.3.1.-). Catalysed by fatty acid synthase, bacteria type: fabF2, fabF1.
(4) But-2-enoyl-[acyl-carrier protein] <=> Butyryl-[acp]. Butyryl-[acp] + NAD+ <=> But-2-enoyl-[acyl-carrier protein] + NADH + H+ (R04429, EC 2.3.1.-). Catalysed by fatty acid synthase, bacteria type: fabF2, fabF1.
(5) Butyryl-[acp] + Malonyl-[acyl-carrier protein] => 3-Oxohexanoyl-[acp]. Butyryl-[acp] + Malonyl-[acyl-carrier protein] <=> 3-Oxohexanoyl-[acp] + CO2 + Acyl-carrier protein (R04952, EC 2.3.1.-). Catalysed by fatty acid synthase, bacteria type: fabF2, fabF1.
(6) 3-Oxohexanoyl-[acp] <=> (3R)-3-Hydroxyhexanoyl-[acyl-carrier protein]. (3R)-3-Hydroxyhexanoyl-[acyl-carrier protein] + NADP+ <=> 3-Oxohexanoyl-[acp] + NADPH + H+ (R04953, EC 1.1.1.100, 2.3.1.-). Catalysed by 3-oxoacyl-[acyl-carrier protein] reductase: fabG2, fabG3; fatty acid synthase, bacteria type: fabF2, fabF1.
(7) (3R)-3-Hydroxyhexanoyl-[acyl-carrier protein] <=> trans-Hex-2-enoyl-[acp]. (3R)-3-Hydroxyhexanoyl-[acyl-carrier protein] <=> trans-Hex-2-enoyl-[acp] + H2O (R04954, EC 2.3.1.-). Catalysed by fatty acid synthase, bacteria type: fabF2, fabF1.
(8) trans-Hex-2-enoyl-[acp] <=> Hexanoyl-[acp]. Hexanoyl-[acp] + NAD+ <=> trans-Hex-2-enoyl-[acp] + NADH + H+ (R04955, EC 2.3.1.-). Catalysed by fatty acid synthase, bacteria type: fabF2, fabF1.
(9) Hexanoyl-[acp] + Malonyl-[acyl-carrier protein] => 3-Oxooctanoyl-[acp]. Hexanoyl-[acp] + Malonyl-[acyl-carrier protein] <=> 3-Oxooctanoyl-[acp] + CO2 + Acyl-carrier protein (R04957, EC 2.3.1.-). Catalysed by fatty acid synthase, bacteria type: fabF2, fabF1.
(10) 3-Oxooctanoyl-[acp] <=> (3R)-3-Hydroxyoctanoyl-[acyl-carrier protein]. (3R)-3-Hydroxyoctanoyl-[acyl-carrier protein] + NADP+ <=> 3-Oxooctanoyl-[acp] + NADPH + H+ (R04536, EC 1.1.1.100, 2.3.1.-). Catalysed by 3-oxoacyl-[acyl-carrier protein] reductase: fabG2, fabG3; fatty acid synthase, bacteria type: fabF2, fabF1.
(11) (3R)-3-Hydroxyoctanoyl-[acyl-carrier protein] <=> trans-Oct-2-enoyl-[acp]. (3R)-3-Hydroxyoctanoyl-[acyl-carrier protein] <=> trans-Oct-2-enoyl-[acp] + H2O (R04537, EC 2.3.1.-). Catalysed by fatty acid synthase, bacteria type: fabF2, fabF1.
(12) trans-Oct-2-enoyl-[acp] <=> Octanoyl-[acp]. Octanoyl-[acp] + NAD+ <=> trans-Oct-2-enoyl-[acp] + NADH + H+ (R04958, EC 2.3.1.-). Catalysed by fatty acid synthase, bacteria type: fabF2, fabF1.
(13) Octanoyl-[acp] + Malonyl-[acyl-carrier protein] => 3-Oxodecanoyl-[acp]. Octanoyl-[acp] + Malonyl-[acyl-carrier protein] <=> 3-Oxodecanoyl-[acp] + CO2 + Acyl-carrier protein (R04960, EC 2.3.1.-). Catalysed by fatty acid synthase, bacteria type: fabF2, fabF1.
(14) 3-Oxodecanoyl-[acp] <=> (3R)-3-Hydroxydecanoyl-[acyl-carrier protein]. (3R)-3-Hydroxydecanoyl-[acyl-carrier protein] + NADP+ <=> 3-Oxodecanoyl-[acp] + NADPH (R04534, EC 1.1.1.100, 2.3.1.-). Catalysed by 3-oxoacyl-[acyl-carrier protein] reductase: fabG2, fabG3; fatty acid synthase, bacteria type: fabF2, fabF1.
(15) (3R)-3-Hydroxydecanoyl-[acyl-carrier protein] <=> trans-Dec-2-enoyl-[acp]. (3R)-3-Hydroxydecanoyl-[acyl-carrier protein] <=> trans-Dec-2-enoyl-[acp] + H2O (R04535, EC 2.3.1.-). Catalysed by fatty acid synthase, bacteria type: fabF2, fabF1.
(16) trans-Dec-2-enoyl-[acp] <=> Decanoyl-[acp]. Decanoyl-[acp] + NAD+ <=> trans-Dec-2-enoyl-[acp] + NADH + H+ (R04961, EC 2.3.1.-). Catalysed by fatty acid synthase, bacteria type: fabF2, fabF1.
(17) Decanoyl-[acp] + Malonyl-[acyl-carrier protein] => 3-Oxododecanoyl-[acp]. Decanoyl-[acp] + Malonyl-[acyl-carrier protein] <=> 3-Oxododecanoyl-[acp] + CO2 + Acyl-carrier protein (R04963, EC 2.3.1.-). Catalysed by fatty acid synthase, bacteria type: fabF2, fabF1.
(18) 3-Oxododecanoyl-[acp] <=> (3R)-3-Hydroxydodecanoyl-[acyl-carrier protein]. (3R)-3-Hydroxydodecanoyl-[acyl-carrier protein] + NADP+ <=> 3-Oxododecanoyl-[acp] + NADPH + H+ (R04964, EC 1.1.1.100, 2.3.1.-). Catalysed by 3-oxoacyl-[acyl-carrier protein] reductase: fabG2, fabG3; fatty acid synthase, bacteria type: fabF2, fabF1.
(19) (3R)-3-Hydroxydodecanoyl-[acyl-carrier protein] <=> trans-Dodec-2-enoyl-[acp]. (3R)-3-Hydroxydodecanoyl-[acyl-carrier protein] <=> trans-Dodec-2-enoyl-[acp] + H2O (R04965, EC 2.3.1.-). Catalysed by fatty acid synthase, bacteria type: fabF2, fabF1.
(20) trans-Dodec-2-enoyl-[acp] <=> Dodecanoyl-[acyl-carrier protein]. Dodecanoyl-[acyl-carrier protein] + NAD+ <=> trans-Dodec-2-enoyl-[acp] + NADH + H+ (R04724, EC 2.3.1.-). Catalysed by fatty acid synthase, bacteria type: fabF2, fabF1.
(21) Dodecanoyl-[acyl-carrier protein] + Malonyl-[acyl-carrier protein] => 3-Oxotetradecanoyl-[acp]. Dodecanoyl-[acyl-carrier protein] + Malonyl-[acyl-carrier protein] <=> 3-Oxotetradecanoyl-[acp] + CO2 + Acyl-carrier protein (R04726, EC 2.3.1.-). Catalysed by fatty acid synthase, bacteria type: fabF2, fabF1.
(22) 3-Oxotetradecanoyl-[acp] <=> (3R)-3-Hydroxytetradecanoyl-[acyl-carrier protein]. (3R)-3-Hydroxytetradecanoyl-[acyl-carrier protein] + NADP+ <=> 3-Oxotetradecanoyl-[acp] + NADPH + H+ (R04566, EC 1.1.1.100, 2.3.1.-). Catalysed by 3-oxoacyl-[acyl-carrier protein] reductase: fabG2, fabG3; fatty acid synthase, bacteria type: fabF2, fabF1.
(23) (3R)-3-Hydroxytetradecanoyl-[acyl-carrier protein] <=> trans-Tetradec-2-enoyl-[acp]. (3R)-3-Hydroxytetradecanoyl-[acyl-carrier protein] <=> trans-Tetradec-2-enoyl-[acp] + H2O (R04568, EC 2.3.1.-). Catalysed by fatty acid synthase, bacteria type: fabF2, fabF1.
(24) trans-Tetradec-2-enoyl-[acp] <=> Tetradecanoyl-[acp]. Tetradecanoyl-[acp] + NAD+ <=> trans-Tetradec-2-enoyl-[acp] + NADH + H+ (R04966, EC 2.3.1.-). Catalysed by fatty acid synthase, bacteria type: fabF2, fabF1.
(25) Tetradecanoyl-[acp] + Malonyl-[acyl-carrier protein] => 3-Oxohexadecanoyl-[acp]. Tetradecanoyl-[acp] + Malonyl-[acyl-carrier protein] <=> 3-Oxohexadecanoyl-[acp] + CO2 + Acyl-carrier protein (R04968, EC 2.3.1.-). Catalysed by fatty acid synthase, bacteria type: fabF2, fabF1.
(26) 3-Oxohexadecanoyl-[acp] <=> (3R)-3-Hydroxypalmitoyl-[acyl-carrier protein]. (3R)-3-Hydroxypalmitoyl-[acyl-carrier protein] + NADP+ <=> 3-Oxohexadecanoyl-[acp] + NADPH + H+ (R04543, EC 1.1.1.100, 2.3.1.-). Catalysed by 3-oxoacyl-[acyl-carrier protein] reductase: fabG2, fabG3; fatty acid synthase, bacteria type: fabF2, fabF1.
(27) (3R)-3-Hydroxypalmitoyl-[acyl-carrier protein] <=> trans-Hexadec-2-enoyl-[acp]. (3R)-3-Hydroxypalmitoyl-[acyl-carrier protein] <=> trans-Hexadec-2-enoyl-[acp] + H2O (R04544, EC 2.3.1.-). Catalysed by fatty acid synthase, bacteria type: fabF2, fabF1.
(28) trans-Hexadec-2-enoyl-[acp] <=> Hexadecanoyl-[acp]. Hexadecanoyl-[acp] + NAD+ <=> trans-Hexadec-2-enoyl-[acp] + NADH + H+ (R04969, EC 2.3.1.-). Catalysed by fatty acid synthase, bacteria type: fabF2, fabF1.

[Fatty acid biosynthesis, initiation (module M00082, partly present)]
(1) Acetyl-CoA <=> Malonyl-CoA. ATP + Acetyl-CoA + HCO3- <=> ADP + Orthophosphate + Malonyl-CoA (R00742, EC 6.4.1.2). Catalysed by acetyl-CoA/propionyl-CoA/long-chain acyl-CoA carboxylase, biotin carboxylase, biotin carboxyl carrier protein: accC (CCANI_02745).
(2) Malonyl-CoA => Malonyl-[acyl-carrier protein]. Malonyl-CoA + Acyl-carrier protein <=> CoA + Malonyl-[acyl-carrier protein] (R01626, EC 2.3.1.-). Catalysed by fatty acid synthase, bacteria type: fabF2, fabF1.
(3) From the substrate of step 1: Acetyl-CoA => Acetyl-[acyl-carrier protein]. Acetyl-CoA + Acyl-carrier protein <=> CoA + Acetyl-[acyl-carrier protein] (R01624, EC 2.3.1.-). Catalysed by fatty acid synthase, bacteria type: fabF2, fabF1.
(4) Acetyl-[acyl-carrier protein] + Malonyl-[acyl-carrier protein] => Acetoacetyl-[acp]. Reaction R04355 (fabF2, fabF1), as in step 1 of module M00083.

[Further reactions]
- Hexadecanoic acid => Palmitoyl-CoA. ATP + Hexadecanoic acid + CoA <=> AMP + Palmitoyl-CoA + Diphosphate (R01280, EC 6.2.1.3). Catalysed by long-chain-fatty-acid---CoA ligase: CCANI_10320, lcfB2 (CCANI_11870), fadD (CCANI_01245).
- 3-Oxoacyl-[acyl-carrier protein] <=> (3R)-3-Hydroxyacyl-[acyl-carrier protein]. (3R)-3-Hydroxyacyl-[acyl-carrier protein] + NADP+ <=> 3-Oxoacyl-[acyl-carrier protein] + NADPH + H+ (R02767, EC 1.1.1.100). Catalysed by 3-oxoacyl-[acyl-carrier protein] reductase: fabG2, fabG3.
- Hexadecanoyl-[acp] + Malonyl-[acyl-carrier protein] => 3-Oxostearoyl-[acp]. Hexadecanoyl-[acp] + Malonyl-[acyl-carrier protein] <=> 3-Oxostearoyl-[acp] + Acyl-carrier protein + CO2 (R07762, EC 2.3.1.-). Catalysed by fatty acid synthase, bacteria type: fabF2, fabF1.
- 3-Oxostearoyl-[acp] <=> (3R)-3-Hydroxyoctadecanoyl-[acyl-carrier protein]. 3-Oxostearoyl-[acp] + NADPH + H+ <=> (3R)-3-Hydroxyoctadecanoyl-[acyl-carrier protein] + NADP+ (R07763, EC 1.1.1.100, 2.3.1.-). Catalysed by 3-oxoacyl-[acyl-carrier protein] reductase: fabG2, fabG3; fatty acid synthase, bacteria type: fabF2, fabF1.
- (3R)-3-Hydroxyoctadecanoyl-[acyl-carrier protein] <=> (2E)-Octadecenoyl-[acp]. (3R)-3-Hydroxyoctadecanoyl-[acyl-carrier protein] <=> (2E)-Octadecenoyl-[acp] + H2O (R07764, EC 2.3.1.-). Catalysed by fatty acid synthase, bacteria type: fabF2, fabF1.
- (2E)-Octadecenoyl-[acp] <=> Octadecanoyl-[acyl-carrier protein]. (2E)-Octadecenoyl-[acp] + NADH + H+ <=> Octadecanoyl-[acyl-carrier protein] + NAD+ (R07765, EC 2.3.1.-). Catalysed by fatty acid synthase, bacteria type: fabF2, fabF1.
- Hexadecanoyl-[acp] => Palmitoyl-CoA. Hexadecanoyl-[acp] + CoA <=> Palmitoyl-CoA + Acyl-carrier protein (R10700, EC 2.3.1.-). Catalysed by fatty acid synthase, bacteria type: fabF2, fabF1.
- Long-chain fatty acid => Long-chain acyl-CoA. ATP + Long-chain fatty acid + CoA <=> AMP + Diphosphate + Long-chain acyl-CoA (R00390, EC 6.2.1.3). Catalysed by long-chain-fatty-acid---CoA ligase: CCANI_10320, lcfB2, fadD.
- Malonyl-CoA + Acetyl-CoA => Long-chain acyl-CoA. Acetyl-CoA + n Malonyl-CoA + n NADPH + n NADH + 2n H+ <=> Long-chain acyl-CoA + n CoA + n CO2 + n NADP+ + n NAD+ + n H2O (R12328, EC 2.3.1.-). Catalysed by fatty acid synthase, bacteria type: fabF2, fabF1.

[Modules complete in this genome]
- beta-Oxidation, acyl-CoA synthesis (M00086)
- Fatty acid biosynthesis, elongation (M00083)
